Molybdopterin biosynthesis in Algoriphagus aquimarinus

Class: Cofactor biosynthesis. Proteins placed by automatic annotation (unreviewed entries).

Member: molybdopterin adenylyltransferase (EC 2.7.7.75). Genes: SAMN04489723_101350 (A0A1I0VSQ1)
  molybdopterin + ATP + H(+) = adenylyl-molybdopterin + diphosphate [RHEA:31331]
Member: molybdopterin molybdotransferase (EC 2.10.1.1). Genes: SAMN04489723_101342 (A0A1I0VRY6)
  adenylyl-molybdopterin + molybdate = Mo-molybdopterin + AMP + H(+) [RHEA:35047]
Member: GTP 3',8-cyclase (EC 4.1.99.22). Genes: SAMN04489723_101351 (A0A1I0VTN9)
  GTP + AH2 + S-adenosyl-L-methionine = (8S)-3',8-cyclo-7,8-dihydroguanosine 5'-triphosphate + 5'-deoxyadenosine + L-methionine + A + H(+) [RHEA:49576]
